# Cell cycle organisation > mitosis and meiosis > metaphase to anaphase transition > Anaphase-Promoting Complex/Cyclosome (APC/C)-dependent ubiquitination > APC/C E3 ubiquitin protein ligase complex > arc lamp subcomplex

Organism: Dioscorea dumetorum
Source: MapMan bin assignment (PLAZA 5.0)

Cell cycle organisation > mitosis and meiosis > metaphase to anaphase transition > Anaphase-Promoting Complex/Cyclosome (APC/C)-dependent ubiquitination > APC/C E3 ubiquitin protein ligase complex > arc lamp subcomplex > component APC3 (1):
- DDU775G0324

Cell cycle organisation > mitosis and meiosis > metaphase to anaphase transition > Anaphase-Promoting Complex/Cyclosome (APC/C)-dependent ubiquitination > APC/C E3 ubiquitin protein ligase complex > arc lamp subcomplex > component APC6 (2):
DDU049G0478, DDU354G0007

Cell cycle organisation > mitosis and meiosis > metaphase to anaphase transition > Anaphase-Promoting Complex/Cyclosome (APC/C)-dependent ubiquitination > APC/C E3 ubiquitin protein ligase complex > arc lamp subcomplex > component APC7 (1):
- DDU479G0043

Cell cycle organisation > mitosis and meiosis > metaphase to anaphase transition > Anaphase-Promoting Complex/Cyclosome (APC/C)-dependent ubiquitination > APC/C E3 ubiquitin protein ligase complex > arc lamp subcomplex > component APC8 (1):
- DDU643G0072

Identifier: 13.3.3.1.1.2
Parent bin: Cell cycle organisation > mitosis and meiosis > metaphase to anaphase transition > Anaphase-Promoting Complex/Cyclosome (APC/C)-dependent ubiquitination > APC/C E3 ubiquitin protein ligase complex
Child terms with annotated genes: Cell cycle organisation > mitosis and meiosis > metaphase to anaphase transition > Anaphase-Promoting Complex/Cyclosome (APC/C)-dependent ubiquitination > APC/C E3 ubiquitin protein ligase complex > arc lamp subcomplex > component APC3 (1); Cell cycle organisation > mitosis and meiosis > metaphase to anaphase transition > Anaphase-Promoting Complex/Cyclosome (APC/C)-dependent ubiquitination > APC/C E3 ubiquitin protein ligase complex > arc lamp subcomplex > component APC6 (2); Cell cycle organisation > mitosis and meiosis > metaphase to anaphase transition > Anaphase-Promoting Complex/Cyclosome (APC/C)-dependent ubiquitination > APC/C E3 ubiquitin protein ligase complex > arc lamp subcomplex > component APC7 (1); Cell cycle organisation > mitosis and meiosis > metaphase to anaphase transition > Anaphase-Promoting Complex/Cyclosome (APC/C)-dependent ubiquitination > APC/C E3 ubiquitin protein ligase complex > arc lamp subcomplex > component APC8 (1)
